Glucosinolate biosynthesis in Pasteurella canis
Subsystem of 753.27 (emmamglass/PATHGENN), a genome-scale metabolic model of Pasteurella canis. It holds 6 reactions and 1 gene.
The model file names no subsystems; reactions are grouped by the subsystem or pathway that their identifiers have in BiGG, VMH, KEGG or MetaCyc, so a group may be only a fragment of its pathway.

1. 2-(2'-methylthio)ethylmalate hydroxymutase (rxn13975_c), EC 5.4.4.-
   2-(2'-Methylthio)ethylmalate <=> 3-(2'-Methylthio)ethylmalate  (cytosol)
   Genes: pdag:4362423_00118

2. 2-(3'-methylthio)heptylmalate hydroxymutase (rxn14156_c), EC 5.4.4.-
   2-(7'-Methylthio)heptylmalate <=> 3-(7'-Methylthio)heptylmalate  (cytosol)
   Genes: pdag:4362423_00118

3. 2-(3'-methylthio)butylmalate hydroxymutase (rxn14059_c), EC 5.4.4.-
   2-(4'-Methylthio)butylmalate <=> 3-(4'-Methylthio)butylmalate  (cytosol)
   Genes: pdag:4362423_00118

4. 2-(3'-methylthio)pentylmalate hydroxymutase (rxn14278_c), EC 5.4.4.-
   2-(5'-Methylthio)pentylmalate <=> 3-(5'-Methylthio)pentylmalate  (cytosol)
   Genes: pdag:4362423_00118

5. 2-(3'-methylthio)hexylmalate hydroxymutase (rxn13995_c), EC 5.4.4.-
   2-(6'-Methylthio)hexylmalate <=> 3-(6'-Methylthio)hexylmalate  (cytosol)
   Genes: pdag:4362423_00118

6. 2-(3'-methylthio)propylmalate hydroxymutase (rxn14248_c), EC 5.4.4.-
   2-(3'-Methylthio)propylmalate <=> 3-(3'-Methylthio)propylmalate  (cytosol)
   Genes: pdag:4362423_00118